Organism: Lichenicoccus roseus. Proteins placed by automatic annotation (unreviewed entries).

Sub-pathway: XMP from IMP
Step 1 of 1: IMP dehydrogenase (EC 1.1.1.205). Genes: guaB (FE263_05460, A0A5R9JF32)
  IMP + NAD(+) + H2O = XMP + NADH + H(+) [RHEA:11708]

Pathway: XMP biosynthesis via de novo pathway (purine metabolism) in Lichenicoccus roseus.
